Pathway: ABC transporters - Trichoderma atroviride
KEGG pathway tatv02010
Organism: Trichoderma atroviride (Eukaryotes > Fungi > Ascomycetes > Sordariomycetes)
Projected from a reference pathway through KEGG orthologs, so not all of it need apply to this organism.
Class: Environmental Information Processing > Membrane transport

The ATP-binding cassette (ABC) transporters form one of the largest known protein families, and are widespread in bacteria, archaea, and eukaryotes. They couple ATP hydrolysis to active transport of a wide variety of substrates such as ions, sugars, lipids, sterols, peptides, proteins, and drugs. The structure of a prokaryotic ABC transporter usually consists of three components; typically two integral membrane proteins each having six transmembrane segments, two peripheral proteins that bind and hydrolyze ATP, and a periplasmic (or lipoprotein) substrate-binding protein. Many of the genes for the three components form operons as in fact observed in many bacterial and archaeal genomes. On the other hand, in a typical eukaryotic ABC transporter, the membrane spanning protein and the ATP-binding protein are fused, forming a multi-domain protein with the membrane-spanning domain (MSD) and the nucleotide-binding domain (NBD).

Genes:
TrAtP1_012973 (25780195): ATP-binding cassette, subfamily A (ABC1), member 3 [K05643]
TrAtP1_010965 (25775764): ATP-binding cassette, subfamily B (MDR/TAP), member 10 [K05657]
TrAtP1_009537 (25775394): (RefSeq) uncharacterized protein [K05658; EC 7.6.2.2]
TrAtP1_000669 (25776532): (RefSeq) uncharacterized protein [K05658; EC 7.6.2.2]
TrAtP1_012599 (25776536): (RefSeq) uncharacterized protein [K05658; EC 7.6.2.2]
TrAtP1_004166 (25777475): (RefSeq) uncharacterized protein [K05658; EC 7.6.2.2]
TrAtP1_006106 (25779226): (RefSeq) uncharacterized protein [K05658; EC 7.6.2.2]
TrAtP1_005193 (25779244): (RefSeq) uncharacterized protein [K05658; EC 7.6.2.2]
TrAtP1_002633 (25780340): (RefSeq) uncharacterized protein [K05658; EC 7.6.2.2]
TrAtP1_012776 (25786215): (RefSeq) uncharacterized protein [K05658; EC 7.6.2.2]
TrAtP1_008705 (25778001): ATP-binding cassette, subfamily B (MDR/TAP), member 7 [K05662]
TrAtP1_012305 (25775782): (RefSeq) uncharacterized protein [K05665; EC 7.6.2.3]
TrAtP1_006088 (25778244): ATP-binding cassette, subfamily G (WHITE), member 2 [K05681]
TrAtP1_010835 (25774887): ATP-binding cassette, subfamily G (WHITE), member 2, PDR [K08711]
TrAtP1_008508 (25775206): ATP-binding cassette, subfamily G (WHITE), member 2, PDR [K08711]
TrAtP1_002399 (25778570): ATP-binding cassette, subfamily G (WHITE), member 2, PDR [K08711]
TrAtP1_008483 (25780296): ATP-binding cassette, subfamily G (WHITE), member 2, PDR [K08711]
TrAtP1_009235 (25782963): ATP-binding cassette, subfamily G (WHITE), member 2, PDR [K08711]
TrAtP1_002800 (25786145): ATP-binding cassette, subfamily G (WHITE), member 2, PDR [K08711]
TrAtP1_009531 (90960560): ATP-binding cassette, subfamily G (WHITE), member 2, PDR [K08711]
TrAtP1_006037 (25776192): (RefSeq) uncharacterized protein [K15628; EC 7.6.2.4]
TrAtP1_004101 (25780525): (RefSeq) uncharacterized protein [K15628; EC 7.6.2.4]
